A KEGG organism pathway
Organism: Pseudomonas bambusae (Prokaryotes > Bacteria > other Gammaproteobacteria > Pseudomonas)
Derived from the reference map by orthology, which does not show that the pathway is active here.
Only part of this genome's gene assignments is listed here.

## Reactions
Cyclohexane-1-carboxylate => trans-4-Hydroxycyclohexanecarboxylate. Cyclohexane-1-carboxylate + 2 Reduced ferredoxin + Oxygen + 2 H+ <=> trans-4-Hydroxycyclohexanecarboxylate + 2 Oxidized ferredoxin + H2O (R13327, EC 1.14.15.40). Catalysed by ferredoxin, 2Fe-2S: fdx (AAEO81_25300).
3-Oxoadipyl-CoA => Succinyl-CoA + Acetyl-CoA. Succinyl-CoA + Acetyl-CoA <=> CoA + 3-Oxoadipyl-CoA (R00829, EC 2.3.1.174). Catalysed by 3-oxoadipyl-CoA thiolase: pcaF (AAEO81_06670).
3,4-Dihydroxybenzoate => 3-Carboxy-cis,cis-muconate. 3,4-Dihydroxybenzoate + Oxygen <=> 3-Carboxy-cis,cis-muconate (R01631, EC 1.13.11.3). Catalysed by protocatechuate 3,4-dioxygenase, alpha subunit: pcaG (AAEO81_11975), pcaG (AAEO81_16365); protocatechuate 3,4-dioxygenase, beta subunit: pcaH (AAEO81_11970), pcaH (AAEO81_16360).
3-Carboxy-cis,cis-muconate => 2-Carboxy-2,5-dihydro-5-oxofuran-2-acetate. 2-Carboxy-2,5-dihydro-5-oxofuran-2-acetate <=> 3-Carboxy-cis,cis-muconate (R03307, EC 5.5.1.2). Catalysed by 3-carboxy-cis,cis-muconate cycloisomerase: AAEO81_11625.
4-Hydroxybenzoyl-CoA => 4-Hydroxybenzoate. 4-Hydroxybenzoyl-CoA + H2O <=> 4-Hydroxybenzoate + CoA (R01301, EC 3.1.2.23). Catalysed by 4-hydroxybenzoyl-CoA thioesterase: ybgC (AAEO81_07260).
3-Hydroxypimeloyl-CoA => 3-Oxopimeloyl-CoA. 3-Hydroxypimeloyl-CoA + NAD+ <=> 3-Oxopimeloyl-CoA + NADH + H+ (R05305, EC 1.1.1.35). Catalysed by 3-hydroxyacyl-CoA dehydrogenase / enoyl-CoA hydratase / 3-hydroxybutyryl-CoA epimerase: AAEO81_11420; 3-hydroxyacyl-CoA dehydrogenase / enoyl-CoA hydratase / 3-hydroxybutyryl-CoA epimerase / enoyl-CoA isomerase: fadB (AAEO81_19990).
Crotonoyl-CoA => (S)-3-Hydroxybutanoyl-CoA. (S)-3-Hydroxybutanoyl-CoA <=> Crotonoyl-CoA + H2O (R03026, EC 4.2.1.17). Catalysed by 3-hydroxyacyl-CoA dehydrogenase / enoyl-CoA hydratase / 3-hydroxybutyryl-CoA epimerase: AAEO81_11420; 3-hydroxyacyl-CoA dehydrogenase / enoyl-CoA hydratase / 3-hydroxybutyryl-CoA epimerase / enoyl-CoA isomerase: fadB.
(1E)-4-Oxobut-1-ene-1,2,4-tricarboxylate => 4-Carboxy-4-hydroxy-2-oxoadipate. 4-Carboxy-4-hydroxy-2-oxoadipate <=> (1E)-4-Oxobut-1-ene-1,2,4-tricarboxylate + H2O (R04478, EC 4.2.1.83). Catalysed by 4-oxalomesaconate hydratase: galB (AAEO81_16260), galB (AAEO81_20315).

The pathway described above: Benzoate degradation - Pseudomonas bambusae
KEGG pathway pbab00362
Class: Metabolism > Xenobiotics biodegradation and metabolism
